Protein translocation > chloroplast > thylakoid membrane Sec1 translocation system > component SecY1
Capsicum annuum, MapMan bin assignment (PLAZA 5.0)

Identifier: 23.1.5.2
Parent bin: Protein translocation > chloroplast > thylakoid membrane Sec1 translocation system

Genes assigned to this bin (1):
- CAN.G584.40
